A KEGG organism pathway
Organism: Celeribacter baekdonensis (Prokaryotes > Bacteria > Alphaproteobacteria > Celeribacter)
Projected from a reference pathway through KEGG orthologs, so not all of it need apply to this organism.
Only part of this genome's gene assignments is listed here.

Reaction sequence 1 (genes listed for only part of it):
(1) Malonyl-[acyl-carrier protein] => Malonyl-[acp] methyl ester. Reaction R09543.
(2) Malonyl-[acp] methyl ester => 3-Ketoglutaryl-[acp] methyl ester. Malonyl-[acp] methyl ester + Malonyl-[acyl-carrier protein] <=> 3-Ketoglutaryl-[acp] methyl ester + CO2 + Acyl-carrier protein (R10115, EC 2.3.1.179). Catalysed by 3-oxoacyl-[acyl-carrier-protein] synthase II: fabF (DA792_06335).
(3) 3-Ketoglutaryl-[acp] methyl ester => 3-Hydroxyglutaryl-[acp] methyl ester. 3-Ketoglutaryl-[acp] methyl ester + NADPH + H+ <=> 3-Hydroxyglutaryl-[acp] methyl ester + NADP+ (R10116, EC 1.1.1.100). Catalysed by 3-oxoacyl-[acyl-carrier protein] reductase: DA792_16055.
(4) 3-Hydroxyglutaryl-[acp] methyl ester => Enoylglutaryl-[acp] methyl ester. 3-Hydroxyglutaryl-[acp] methyl ester <=> Enoylglutaryl-[acp] methyl ester + H2O (R10117, EC 4.2.1.59). Catalysed by 3-hydroxyacyl-[acyl-carrier-protein] dehydratase: fabZ (DA792_08060).
(5) Enoylglutaryl-[acp] methyl ester => Glutaryl-[acp] methyl ester. Reaction R10118.
(6) Glutaryl-[acp] methyl ester => 3-Ketopimeloyl-[acp] methyl ester. Glutaryl-[acp] methyl ester + Malonyl-[acyl-carrier protein] <=> 3-Ketopimeloyl-[acp] methyl ester + CO2 + Acyl-carrier protein (R10119, EC 2.3.1.179). Catalysed by 3-oxoacyl-[acyl-carrier-protein] synthase II: fabF.
(7) 3-Ketopimeloyl-[acp] methyl ester => 3-Hydroxypimeloyl-[acp] methyl ester. 3-Ketopimeloyl-[acp] methyl ester + NADPH + H+ <=> 3-Hydroxypimeloyl-[acp] methyl ester + NADP+ (R10120, EC 1.1.1.100). Catalysed by 3-oxoacyl-[acyl-carrier protein] reductase: DA792_16055.
(8) 3-Hydroxypimeloyl-[acp] methyl ester => Enoylpimeloyl-[acp] methyl ester. 3-Hydroxypimeloyl-[acp] methyl ester <=> Enoylpimeloyl-[acp] methyl ester + H2O (R10121, EC 4.2.1.59). Catalysed by 3-hydroxyacyl-[acyl-carrier-protein] dehydratase: fabZ.
(9) Enoylpimeloyl-[acp] methyl ester => Pimeloyl-[acyl-carrier protein] methyl ester. Reaction R10122.
(10) Pimeloyl-[acyl-carrier protein] methyl ester => Pimeloyl-[acyl-carrier protein]. Reaction R09725.

Name of this pathway: Biotin metabolism - Celeribacter baekdonensis
KEGG pathway cbak00780
Class: Metabolism > Metabolism of cofactors and vitamins
